FMN biosynthesis in Temnothorax longispinosus

Class: Cofactor biosynthesis. Proteins placed by automatic annotation (unreviewed entries).

Other members. Genes: DBV15_06513 (A0A4S2KEJ6)
